Coenzyme metabolism > tetrapyrrol biosynthesis > 5-aminolevulinic acid formation > glutamyl-tRNA reductase regulation > regulatory factor (GluTRBP)
Medicago truncatula, MapMan bin assignment (PLAZA 5.0)

Identifier: 7.12.1.3.2
Parent bin: Coenzyme metabolism > tetrapyrrol biosynthesis > 5-aminolevulinic acid formation > glutamyl-tRNA reductase regulation

Genes assigned to this bin (1):
- Medtr4g006200
